Clusters of the STRING functional association network
Organism: Alcaligenes faecalis
Each line gives the genes, then the name.

ALO38119.1, ALO38386.1, ALO38388.1, ALO38389.1, ALO38390.1, ALO39443.1, ALO40072.1 -> Mixed, incl. Nucleotidyltransferase superfamily, and Phosphotransferase enzyme family
speG, ALO38274.1, cueR, ALO38685.1, ALO39803.1, ALO40180.1, ALO40181.1 -> Mixed, incl. Acetyltransferase (GNAT) domain, and Transcription regulator MerR, DNA binding
ALO37235.1, ALO37236.1, ALO40232.1, ALO37237.1, ALO37258.1, ALO37520.1, ALO37521.1, ALO37522.1, soxR, ALO38205.1, ALO38295.1, ALO40367.1, ALO39297.1 -> Mostly uncharacterized, incl. AI-2E family transporter, and Metal ion:proton antiporter activity
ALO37258.1, ALO37520.1, ALO37521.1, ALO37522.1, ALO38205.1, ALO38295.1, ALO39297.1 -> Mixed, incl. AI-2E family transporter, and Metal ion:proton antiporter activity
ALO37235.1, ALO37236.1, ALO40232.1, ALO37237.1, soxR, ALO40367.1 -> Mixed, incl. Redox-sensitive transcriptional activator SoxR, and LysE type translocator
ALO36800.1, ALO36801.1, ALO37097.1, ALO37098.1, ALO37420.1, ALO37450.1, ALO37452.1, ALO37932.1, ALO37933.1, ALO40299.1, ALO37934.1, ALO37935.1, ALO37936.1, ALO38637.1, ALO38838.1, ALO38839.1, ALO38840.1, trxA-3, ALO38842.1, ALO39058.1, ALO39059.1, nhaA, dtd, ALO39680.1, ALO39681.1, ALO39682.1, ALO39683.1, ALO39684.1, ALO39685.1, ALO40132.1 -> Mixed, incl. Major facilitator superfamily, and Uracil-DNA glycosylase family 4
ALO37097.1, ALO37098.1, ALO37420.1, ALO37450.1, ALO37452.1, ALO37932.1, ALO37933.1, ALO40299.1, ALO37934.1, ALO37935.1, ALO37936.1, ALO38637.1, ALO38838.1, ALO38839.1, ALO38840.1, trxA-3, ALO38842.1, ALO39058.1, ALO39059.1, ALO40132.1 -> Mixed, incl. Uracil-DNA glycosylase family 4, and Major facilitator superfamily
ALO37097.1, ALO37098.1, ALO37420.1, ALO37450.1, ALO37452.1, ALO37932.1, ALO37933.1, ALO40299.1, ALO37934.1, ALO37935.1, ALO37936.1, ALO40132.1 -> Mixed, incl. Uracil-DNA glycosylase family 4, and Major facilitator superfamily
ALO37420.1, ALO37932.1, ALO37933.1, ALO40299.1, ALO37934.1, ALO37935.1, ALO37936.1 -> Mixed, incl. Uracil-DNA glycosylase family 4, and DNA-binding HTH domain, TetR-type, conserved site
ALO37097.1, ALO37098.1, ALO37450.1, ALO37452.1, ALO40132.1 -> Mixed, incl. Sugar (and other) transporter, and Response to oxygen-containing compound
ALO38838.1, ALO38839.1, ALO38840.1, trxA-3, ALO38842.1 -> Mixed, incl. Uncharacterised MFS-type transporter YbfB, and Thioredoxin
ALO36800.1, ALO36801.1, nhaA, dtd, ALO39680.1, ALO39681.1, ALO39682.1, ALO39683.1, ALO39684.1, ALO39685.1 -> Mixed, incl. Antiporter activity, and DedA family
dtd, ALO39680.1, ALO39681.1, ALO39682.1, ALO39683.1 -> Mixed, incl. DedA family, and Organic cation transmembrane transporter activity
ALO37226.1, ALO37227.1, ALO37622.1, ALO37623.1, ALO37624.1, aat, bpt, UZ73_RS05255, ALO37721.1, ALO38117.1, ALO38878.1, ALO39718.1, ALO39720.1, ALO39721.1, ALO39722.1, ALO39723.1, ALO39929.1, ALO39930.1, ALO39931.1, ALO39932.1 -> Mixed, incl. Leucyltransferase activity, and NUDIX hydrolase, conserved site
ALO37226.1, ALO37227.1, ALO37622.1, ALO37623.1, ALO37624.1, aat, bpt, UZ73_RS05255, ALO37721.1, ALO38117.1, ALO39718.1, ALO39929.1, ALO39930.1, ALO39931.1, ALO39932.1 -> Mixed, incl. Leucyltransferase activity, and Helix_turn_helix multiple antibiotic resistance protein
ALO37226.1, ALO37227.1, ALO39929.1, ALO39930.1, ALO39931.1, ALO39932.1 -> Mixed, incl. 5-3 exonuclease activity, and ATP-dependent helicase, C-terminal
ALO37622.1, ALO37623.1, ALO37624.1, aat, bpt -> Leucyltransferase activity, and NUDIX hydrolase, conserved site
rlmB, pgeF, ALO37726.1, ALO40348.1, mnmE, gidA, rsmG, ALO38726.1, ALO38727.1, ALO38728.1, engB, obgE, ALO39260.1 -> Mixed, incl. rRNA (guanine) methyltransferase activity, and Pseudouridine synthase, RluA-like, conserved site
ALO37406.1, ALO37408.1, ALO37409.1, ALO37410.1, ALO37411.1, ALO37523.1, ALO37524.1, ALO37525.1, ALO37526.1, ALO37527.1, ALO37528.1, ALO38096.1, ALO38097.1, ALO38098.1, ALO38099.1, ALO38100.1, ALO38231.1, ALO38281.1, ALO38414.1, ALO40338.1, ALO38415.1, ALO38416.1, ALO38417.1, ALO38418.1, ALO38422.1, ALO38481.1, ALO38482.1, ALO38483.1, ALO38484.1, ALO40345.1, ALO38485.1, ALO38486.1, ALO38654.1, ALO38655.1, ALO38656.1, ALO38657.1, ALO38696.1, ALO38699.1, ALO38700.1, ALO38701.1, ALO38702.1, ALO38703.1, ALO39407.1, ALO39408.1, ALO39409.1, ALO39410.1, ALO39411.1, ALO39662.1, ALO39714.1, ALO39759.1, ALO39760.1, ALO40468.1, ALO39761.1, ALO39762.1, ALO40108.1, ALO40509.1, livH, livM, livG, livF -> Amino acid transport, and ABC transporter, permease
ALO37406.1, ALO37408.1, ALO37409.1, ALO37410.1, ALO37411.1, ALO37523.1, ALO37524.1, ALO37525.1, ALO37526.1, ALO37527.1, ALO37528.1, ALO38096.1, ALO38097.1, ALO38098.1, ALO38099.1, ALO38100.1, ALO38414.1, ALO40338.1, ALO38415.1, ALO38416.1, ALO38417.1, ALO38418.1, ALO38422.1, ALO38481.1, ALO38482.1, ALO38483.1, ALO38484.1, ALO40345.1, ALO38485.1, ALO38486.1, ALO38654.1, ALO38655.1, ALO38656.1, ALO38657.1, ALO38699.1, ALO38700.1, ALO38701.1, ALO38702.1, ALO38703.1, ALO39408.1, ALO39662.1, ALO39714.1, ALO39759.1, ALO39760.1, ALO40468.1, ALO39761.1, ALO39762.1, ALO40108.1, ALO40509.1, livH, livM, livG, livF -> Branched-chain amino acid transport, and Leucine-binding protein domain
ALO37406.1, ALO37408.1, ALO37409.1, ALO37410.1, ALO37411.1, ALO37523.1, ALO37524.1, ALO37525.1, ALO37526.1, ALO37527.1, ALO37528.1, ALO38096.1, ALO38097.1, ALO38098.1, ALO38099.1, ALO38100.1, ALO38414.1, ALO40338.1, ALO38415.1, ALO38416.1, ALO38417.1, ALO38418.1, ALO38422.1, ALO38654.1, ALO38655.1, ALO38656.1, ALO38657.1, ALO38699.1, ALO38700.1, ALO38701.1, ALO38702.1, ALO38703.1, ALO39408.1, ALO39662.1, ALO39714.1, ALO39759.1, ALO39760.1, ALO40468.1, ALO39761.1, ALO39762.1, ALO40108.1, ALO40509.1, livH, livM, livG, livF -> Branched-chain amino acid transport, and Leucine-binding protein domain
ALO37406.1, ALO37408.1, ALO37409.1, ALO37410.1, ALO37411.1, ALO37523.1, ALO37524.1, ALO37525.1, ALO37526.1, ALO37527.1, ALO37528.1, ALO38096.1, ALO38097.1, ALO38098.1, ALO38099.1, ALO38100.1, ALO38654.1, ALO38655.1, ALO38656.1, ALO38657.1, ALO38699.1, ALO38700.1, ALO38701.1, ALO38702.1, ALO38703.1, ALO39408.1, ALO39662.1, ALO39714.1, ALO39759.1, ALO39760.1, ALO40468.1, ALO39761.1, ALO39762.1, ALO40108.1, ALO40509.1, livH, livM, livG, livF -> Branched-chain amino acid transport, and Leucine-binding protein domain
ALO37406.1, ALO37408.1, ALO37409.1, ALO37410.1, ALO37411.1, ALO38096.1, ALO38097.1, ALO38098.1, ALO38099.1, ALO38100.1, ALO38654.1, ALO38655.1, ALO38656.1, ALO38657.1, ALO38699.1, ALO38700.1, ALO38701.1, ALO38702.1, ALO38703.1, ALO39408.1, ALO39662.1, ALO39714.1, ALO39759.1, ALO39760.1, ALO40468.1, ALO39761.1, ALO39762.1, ALO40108.1, ALO40509.1, livH, livM, livG, livF -> Branched-chain amino acid transport, and Leucine binding
rlmB, pgeF, ALO37726.1, ALO40348.1, engB, obgE, ALO39260.1 -> Mixed, incl. Pseudouridine synthase, RluA-like, conserved site, and Regulation of pH
ALO37408.1, ALO37409.1, ALO37410.1, ALO37411.1, ALO38654.1, ALO38655.1, ALO38656.1, ALO38657.1, ALO38699.1, ALO38700.1, ALO38701.1, ALO38702.1, ALO38703.1, ALO39408.1, ALO39759.1, ALO39760.1, ALO40468.1, ALO39761.1, ALO39762.1, ALO40108.1, ALO40509.1, livH, livM, livG, livF -> ABC transporter, permease, and Leucine binding
ALO38654.1, ALO38655.1, ALO38656.1, ALO38657.1, ALO38699.1, ALO38700.1, ALO38701.1, ALO38702.1, ALO38703.1, ALO39408.1, ALO39759.1, ALO39760.1, ALO40468.1, ALO39761.1, ALO39762.1 -> Mixed, incl. Branched-chain amino acid transmembrane transporter activity, and Leu/Ile/Val-binding protein
ALO38654.1, ALO38655.1, ALO38656.1, ALO38657.1, ALO38699.1, ALO38700.1, ALO38701.1, ALO38702.1, ALO38703.1, ALO39408.1 -> Branched-chain amino acid transmembrane transporter activity, and Leu/Ile/Val-binding protein
ALO38654.1, ALO38655.1, ALO38656.1, ALO38657.1, ALO39408.1 -> Branched-chain amino acid transmembrane transporter activity, and Leu/Ile/Val-binding protein
ALO38699.1, ALO38700.1, ALO38701.1, ALO38702.1, ALO38703.1 -> Mixed, incl. Leu/Ile/Val-binding protein, and Branched-chain amino acid ATP-binding cassette transporter, C-terminal
ALO39759.1, ALO39760.1, ALO40468.1, ALO39761.1, ALO39762.1 -> Branched-chain amino acid ATP-binding cassette transporter, C-terminal, and Leu/Ile/Val-binding protein
ALO37408.1, ALO37409.1, ALO37410.1, ALO37411.1, ALO40108.1, ALO40509.1, livH, livM, livG, livF -> Leucine binding, and ABC transporter, permease
ALO40108.1, livH, livM, livG, livF -> Mixed, incl. High-affinity branched-chain amino acid transport ATP-binding protein, and Leu/Ile/Val-binding protein
ALO38096.1, ALO38097.1, ALO38098.1, ALO38099.1, ALO38100.1 -> Branched-chain amino acid ATP-binding cassette transporter, C-terminal, and ABC transporter, permease
ALO37524.1, ALO37525.1, ALO37526.1, ALO37527.1, ALO37528.1 -> ABC transporter, permease, and Amide binding
ALO38414.1, ALO40338.1, ALO38415.1, ALO38416.1, ALO38417.1 -> ABC transporter, permease, and Leucine binding
ALO38481.1, ALO38482.1, ALO38483.1, ALO38484.1, ALO40345.1, ALO38485.1 -> Mixed, incl. CoA-ligase activity, and Branched-chain amino acid ATP-binding cassette transporter, C-terminal
ALO38231.1, ALO38281.1, ALO39407.1, ALO39409.1, ALO39410.1 -> Mixed, incl. Ferric reductase like transmembrane component, and Leu/Ile/Val-binding protein
xdhA, xdhB, xdhC, guaD, puuE, uraH, ALO37139.1, ALO37461.1, ALO37462.1, ALO40252.1, ALO37463.1, ALO37464.1, uraD, allA, ALO40321.1, ALO38211.1, ALO38413.1, ALO38537.1, ALO38694.1, ALO38695.1, ALO38697.1, ALO38698.1, ALO40375.1, ALO38704.1, ALO38705.1, ALO38706.1, ALO38711.1, maiA-2, ALO39356.1, ALO40435.1, ALO39357.1, ALO39358.1, ALO39359.1, ALO39360.1, ALO39361.1, ALO39376.1, ALO39377.1, ALO39378.1, ALO39379.1, ALO39380.1, ALO39386.1, ALO39387.1, ALO39388.1, ALO39393.1, ALO39412.1, ALO39413.1, ALO39414.1, ALO39415.1, ALO39416.1, ALO39417.1, ALO39419.1, ALO39641.1, ALO39924.1, ALO39925.1 -> Mixed, incl. Nicotinate and nicotinamide metabolism, and Purine nucleobase metabolic process
ALO37461.1, ALO37462.1, ALO40252.1, ALO37463.1, ALO37464.1, ALO38211.1, ALO38413.1, ALO38537.1, ALO38694.1, ALO38695.1, ALO38697.1, ALO38698.1, ALO40375.1, ALO38704.1, ALO38705.1, ALO38706.1, ALO38711.1, maiA-2, ALO39356.1, ALO39376.1, ALO39377.1, ALO39378.1, ALO39379.1, ALO39380.1, ALO39415.1, ALO39416.1, ALO39417.1, ALO39924.1 -> Mixed, incl. Nicotinate and nicotinamide metabolism, and Transcription regulators MarR/SlyA-like
ALO37461.1, ALO37462.1, ALO40252.1, ALO37463.1, ALO37464.1, ALO38211.1, ALO38413.1, ALO38537.1, ALO38697.1, ALO38698.1, ALO40375.1, maiA-2, ALO39356.1, ALO39376.1, ALO39377.1, ALO39378.1, ALO39379.1, ALO39380.1, ALO39415.1, ALO39416.1, ALO39417.1, ALO39924.1 -> Nicotinate and nicotinamide metabolism, and Transcription regulators MarR/SlyA-like
